Organism: Zea mays NC358
Source: MaizeGDB_E2P2_NC358 E2P2 pathway table (computationally predicted pathway/genome database)

Steps:
1. L-homoserine + ATP => H+ + O-phospho-L-homoserine + ADP (EC 2.7.1.39)
   enzyme: homoserine kinase, encoded by Zm00037ab262890
2. O-phospho-L-homoserine + H2O => phosphate + L-threonine (EC 4.2.3.1)
   enzyme: threonine synthase, encoded by Zm00037ab022600, Zm00037ab088900, Zm00037ab104520, Zm00037ab157010, Zm00037ab299080

Genes (6): Zm00037ab262890, Zm00037ab022600, Zm00037ab088900, Zm00037ab104520, Zm00037ab157010, Zm00037ab299080

This is the pathway L-threonine biosynthesis

Identifier: HOMOSER-THRESYN-PWY
Pathway class: L-threonine Biosynthesis
Linked pathways: L-threonine -> L-isoleucine biosynthesis I (from threonine); L-homoserine -> L-homoserine biosynthesis
Evidence in the reference record: experimental

Summary (from the reference record of this pathway):
General Background: The amino-acid L-aspartate is central to the synthesis of several other amino-acids (see superpathway of lysine, threonine and methionine biosynthesis II), amongst those is L-threonine. Although the pathway presented here starts from L-homoserine, the branch point in aspartate metabolism leading to threonine is O-phospho-L-homoserine. The conversion of L-homoserine into L-threonine involves two enzymes: homoserine kinase and threonine synthase. Both of these steps are catalyzed in the chloroplast.
